superpathway of pyrimidine deoxyribonucleotides de novo biosynthesis (E. coli)

Organism: Elaeis guineensis
Source: OilpalmCyc enzyme list, placed on PMN pathways by enzyme name (computationally predicted pathway/genome database)

Reactions in order:
[pyrimidine deoxyribonucleotides de novo biosynthesis II]
1. formate + CTP + H+ => dCTP + CO2 + H2O (EC 1.1.98.6; RXN0-723)
   no enzyme is linked to this step in the database
2. H+ + H2O + dCTP => ammonium + dUTP (EC 3.5.4.13; DCTP-DEAM-RXN)
   no enzyme is linked to this step in the database
3. formate + UTP + H+ => dUTP + CO2 + H2O (EC 1.1.98.6; RXN0-724)
   no enzyme is linked to this step in the database
4. dUTP + H2O => H+ + dUMP + diphosphate (EC 3.6.1.23, 3.6.1.9; DUTP-PYROP-RXN)
   no enzyme is linked to this step in the database
   follows step 2
5. a 5,10-methylenetetrahydrofolate + dUMP => dTMP + a 7,8-dihydrofolate (EC 2.1.1.45; THYMIDYLATESYN-RXN)
   enzyme: thymidylate synthase, encoded by p5.00_sc00127_p0043, p5.00_sc00031_p0058
6. ATP + dTMP => ADP + dTDP (EC 2.7.4.12, 2.7.4.13, 2.7.4.9; DTMPKI-RXN)
   enzyme: dTMP kinase, encoded by p5.00_sc00025_p0177, p5.00_sc01664_p0001
7. ATP + dTDP => ADP + dTTP (EC 2.7.4.6; DTDPKIN-RXN)
   no enzyme is linked to this step in the database
8. CDP + a reduced NrdH glutaredoxin-like protein => dCDP + an oxidized NrdH glutaredoxin-like protein + H2O (EC 1.17.4.1; RIBONUCLEOSIDE-DIP-REDUCTII-RXN)
   no enzyme is linked to this step in the database
   follows step 12
9. UDP + a reduced NrdH glutaredoxin-like protein => dUDP + an oxidized NrdH glutaredoxin-like protein + H2O (EC 1.17.4.1; RXN0-722)
   no enzyme is linked to this step in the database
[pyrimidine deoxyribonucleotides de novo biosynthesis I]
10. UDP + a reduced thioredoxin => dUDP + an oxidized thioredoxin + H2O (EC 1.17.4.1; UDPREDUCT-RXN)
   enzyme: ribonucleoside-diphosphate reductase, encoded by p5.00_sc00058_p0011, p5.00_sc00152_p0006, p5.00_sc00229_p0011, p5.00_sc00001_p0779, p5.00_sc00043_p0065
11. ATP + dUDP => ADP + dUTP (EC 2.7.4.6; DUDPKIN-RXN)
   no enzyme is linked to this step in the database
12. H2O + CTP => H+ + phosphate + CDP (EC 3.6.1.15; RXN-12195)
   no enzyme is linked to this step in the database
13. CDP + a reduced thioredoxin => dCDP + an oxidized thioredoxin + H2O (EC 1.17.4.1; CDPREDUCT-RXN)
   enzyme: ribonucleoside-diphosphate reductase, encoded by p5.00_sc00058_p0011, p5.00_sc00152_p0006, p5.00_sc00229_p0011, p5.00_sc00001_p0779, p5.00_sc00043_p0065
14. ATP + dCDP => ADP + dCTP (EC 2.7.4.6; DCDPKIN-RXN)
   no enzyme is linked to this step in the database

Genes (9): p5.00_sc00127_p0043, p5.00_sc00031_p0058, p5.00_sc00025_p0177, p5.00_sc01664_p0001, p5.00_sc00058_p0011, p5.00_sc00152_p0006, p5.00_sc00229_p0011, p5.00_sc00001_p0779, p5.00_sc00043_p0065

Identifier: PWY0-166
Pathway class: Pyrimidine Deoxyribonucleotide De Novo Biosynthesis
Sub-pathways: pyrimidine deoxyribonucleotides de novo biosynthesis II; pyrimidine deoxyribonucleotides de novo biosynthesis I
Evidence in the reference record: experimental

Summary (from the reference record of this pathway):
General background: The de novo biosynthesis of pyrimidine deoxyribonucleotides concerns the conversion and interconversion of the pyrimidine ribonucleotides, i.e. UDP and CDP (compare pyrimidine ribonucleotides interconversion) to their various deoxy derivatives. Pyrimidine deoxyribonucleotides are building stones of the DNA and are involved in many other cellular processes considered of vital importance for plant growth and development [PMID 16669783] [PMID 14977572]. About the pathway: Many of the enzymes involved in this pathway have not yet been characterized in Arabidopsis thaliana or in other plants in general. Insofar the pathway as a whole is not fully supported by the scientific literature. Some of the enzymes such as nucleoside-diphosphate kinases (NDK's) contributing to the depicted pathway may overlap functionally with other similar pathways. The AtNDK-2 participating in the modification of pyrimidine and purine nucleotides [PMID 12506203] [PMID 15465053] has been identified and characterized in Arabidopsis thaliana, however, the full biochemical scope in terms of suitable substrates and involvement in other biosyntheses still awaits further research. It has already been shown that NDK's influence phytochrome mediated growth and developmental processes [PMID 15561724], interact with mitogen-activated protein kinases (MAPKs) to mitigate environmental stress caused by reactive oxygen species (ROS) [PMID 12506203] and are involved in auxin-regulated processes [PMID 15927941]. The bi-functional dihydrofolat reductase (DHFR)/thymidylate synthase (TS) involved in the interconversion of dUMP and dTMP pyrimidines has been identified in Arabidopsis however its biochemically characterization remains to be carried out [PMID 8374616]. One of the enzymes committed to catalyze the first steps in this pathway, the interconversion of pyrimidines such as UDP and CDP to their deoxygenated form, i.e. ribonucleotide reductase (RNR - EC 1.17.4.1) has been found to form a heterodimer consisting of two R1 (large subunit) and two R2 (small subunit) components. The large subunit of RNR is encoded by a single gene in Arabidopsis [PMID 7821432] whereas the small subunit of RNR is encoded by a small gene family of three genes [PMID 16399800]. Both subunits have been isolated and characterized [PMID 17346262] and their molecular function to express ribonucleotide reductase activity demonstrated as a protein complex [PMID 10542051].
